Choline biosynthesis III

Organism: Vitis vinifera
Source: Plant Reactome R-VVN-1119276; GO: choline biosynthetic process (GO:0042425)

Inferred computationally, by protein orthology, from the curated rice pathway; names of forms and residue numbers follow that pathway's proteins.

Part of: Fatty acid and lipid metabolism

Steps in order:

1. phosphoryl-choline+CTP->CDP-choline+diphosphate
Reaction: ChoP + CTP -> CDP-Cho + PPi
Location: cytosol
Enzyme or catalyst: Homologues of choline-phosphate cytidylyltransferase, choline-phosphate cytidylyltransferase activity (EC 2.7.7.15)
Where:
  ChoP = phosphocholine
  CDP-Cho = CDP-choline
  Homologues of choline-phosphate cytidylyltransferase = any of Vitvi01g00106, Vitvi03g01259
Follows, from another pathway: Choline biosynthesis I
Followed by: step 2

2. CDP-choline+1,2-diacylglycerol->phosphatidylcholine+CMP
Reaction: DAG + CDP-Cho -> PC + CMP
Location: cytosol
Enzyme or catalyst: Vitvi01g01346, diacylglycerol cholinephosphotransferase activity (EC 2.7.8.2)
Where:
  DAG = 1,2-diacyl-sn-glycerol
  PC = 1,2-diacyl-sn-glycero-3-phosphocholine
  CMP = cytidine 5'-monophosphate(2-)
Followed by: step 3

3. phosphatidylcholine+H2O->choline+1,2-diacylglycerol-3-phosphate
Reaction: PC [cytosol] + H2O -> PA [cytosol] + Cho [cytosol]
Enzyme or catalyst: phospholipase D [cytosol], D-type glycerophospholipase activity (EC 3.1.4.4)
Where:
  PA = phosphatidate(2-)
  Cho = choline
  phospholipase D = any of Homologues of phospholipase D, Vitvi09g00200
  Homologues of phospholipase D = any of Vitvi04g01530, Vitvi18g00159

Participating genes (9): Vitvi01g00106, Vitvi01g01346, Vitvi03g01259, Vitvi04g01530, Vitvi09g00200, Vitvi09g00595, Vitvi11g00469, Vitvi11g00471, Vitvi18g00159